Glycerolipid metabolism in Brugia pahangi

Class: Lipid metabolism. Proteins placed by automatic annotation (unreviewed entries).

Other members. Genes: BPAG_LOCUS11061 (A0A0N4TR44)
